cuticular wax biosynthesis

Organism: Zea mays M162W
Source: MaizeGDB_E2P2_M162W E2P2 pathway table (computationally predicted pathway/genome database)

Identifier: PWY-282
Pathway class: Epidermal Structures; Fatty Acid and Lipid Biosynthesis
Linked pathways: a very-long-chain fatty acyl-CoA -> very long chain fatty acid biosynthesis I
Evidence in the reference record: experimental
References: PMID 10330468, 16980563, 18621978, 17905869

Summary (from the reference record of this pathway):
Above-ground epidermal surfaces of vascular plants are covered by a lipophilic layer known as the cuticle. Plant cuticles are composed of cutin (cutin biosynthesis) and cuticular wax. The major components of cuticular wax are very long chain fatty acids (chain length is greater than 18 carbon) and very long chain fatty acid derived aldehydes, alkanes, secondary alcohols, ketones, primary alcohols, and wax esters. The composition of cuticular wax varies among species and even within species in different tissues and at different developmental stages.

Reaction steps:
1. a very-long-chain fatty acyl-CoA + NADPH + H+ => a very-long-chain fatty aldehyde + coenzyme A + NADP+ (EC 1.2.1; RXN-1021)
   no enzyme is linked to this step in the database
2. a very-long-chain fatty aldehyde => an alkane + carbon monoxide (EC 4.1.99.5; RXN-1025)
   no enzyme is linked to this step in the database
3. an alkane => a secondary alcohol (RXN-1022)
   no enzyme is linked to this step in the database
4. a secondary alcohol + an oxidized electron carrier => a ketone + a reduced two electron carrier (EC 1.1.99; RXN-1023)
   no enzyme is linked to this step in the database
5. a very-long-chain fatty acyl-CoA + 2 NADPH + 2 H+ => a very-long-chain fatty alcohol + 2 NADP+ + coenzyme A (EC 1.2.1; RXNQT-4192)
   no enzyme is linked to this step in the database
6. a very-long-chain fatty alcohol + a long-chain fatty acyl-CoA => a wax ester + coenzyme A (EC 2.3.1.75; RXNQT-4193)
   enzyme: long-chain-alcohol O-fatty-acyltransferase, encoded by Zm00033ab084560, Zm00033ab091180, Zm00033ab167850, Zm00033ab313120, Zm00033ab426870, Zm00033ab450290

Genes (6): Zm00033ab084560, Zm00033ab091180, Zm00033ab167850, Zm00033ab313120, Zm00033ab426870, Zm00033ab450290
